# Vancomycin resistance - Mannheimia sp. USDA-ARS-USMARC-1261
KEGG pathway mvr01502
Organism: Mannheimia sp. USDA-ARS-USMARC-1261 (Prokaryotes > Bacteria > other Gammaproteobacteria > Mannheimia)
Genes are placed on KEGG's reference pathway by orthology. The organism may not use every step.
Class: Human Diseases > Drug resistance: antimicrobial

## Genes
- X781_4200: D-alanine--D-alanine ligase [K01921; EC 6.3.2.4]
- X781_6300: Alanine racemase [K01775; EC 5.1.1.1]
- X781_4140: UDP-N-acetylmuramoyl-tripeptide--D-alanyl-D-alanine ligase [K01929; EC 6.3.2.10]
- X781_4150: Phospho-N-acetylmuramoyl-pentapeptide-transferase [K01000; EC 2.7.8.13]
- X781_4180: UDP-N-acetylglucosamine-N-acetylmuramyl-pyrophosphoryl-undecaprenol N-acetylglucosamine transferase [K02563; EC 2.4.1.227]
